# Pathogenic Escherichia coli infection - Myotis myotis (greater mouse-eared bat)
KEGG pathway mmyo05130
Organism: Myotis myotis (greater mouse-eared bat) (Eukaryotes > Animals > Mammals > Chiroptera)
Derived from the reference map by orthology, which does not show that the pathway is active here.
Class: Human Diseases > Infectious disease: bacterial

Interactions and regulation (reference wiring, genes placed by orthology)
  Key: -> activation, -| inhibition, => induced expression, =| repressed expression, --- binding, -+- dissociation, ..> indirect effect, -/- lost interaction, ... state change.
  SRC -> 118673376 [FCGR2A] (phosphorylation)
  118673376 [FCGR2A] -> RAC1 (indirect effect)
  RAC1 -> the complex of WASF1/WASF2/WASF3 + ABI1/118660602 [ABI1] + NCKAP1L/NCKAP1 + CYFIP1/CYFIP2 + BRK1/118655832 [C3ORF10]
  CYTH4 group (CYTH4, CYTH2, CYTH3, CYTH1) -> ARF6
  ARF6 -> ARF1 group (ARF1, 118651531 [ARF1_2], 118660170 [ARF1_2], 118660171 [ARF1_2], 118660172 [ARF1_2], 118669993 [ARF1_2], 118672147 [ARF1_2], 118672280 [ARF1_2], 118679306 [ARF1_2])
  ARF1 group -> the complex of WASF1/WASF2/WASF3 + ABI1/118660602 [ABI1] + NCKAP1L/NCKAP1 + CYFIP1/CYFIP2 + BRK1/118655832 [C3ORF10]
  ARHGEF1 -> RHOA/118664539 [RHOA]; CDC42
  CDC42 -> ACTB/ACTG1/118674776 [ACTB_G1] (indirect effect)
  RHOA/118664539 [RHOA] -> ACTB/ACTG1/118674776 [ACTB_G1] (indirect effect)
  WASF1/WASF2/WASF3 -> ACTR2 group (ACTR2, ACTR3, ACTR3B, ARPC5L, ARPC5, ARPC4, ARPC3, ARPC1A, ARPC2, 118663196 [ARPC4], 118656487 [ARPC1A_B])
  ACTR2 group -> ACTB/ACTG1/118674776 [ACTB_G1]
  MYO1A group (MYO1A, MYO1E, MYO1F, MYO1B, MYO1G, MYO1D, MYO1C, MYO1H, MYO5C, MYO5A, MYO5B, MYO6, MYO10, MYH9, MYH14, MYH11, MYH10) --- ACTB/ACTG1/118674776 [ACTB_G1]
  RAC1 -> WASF2
  WASF2 -> ACTR2 group
  F2/118650448 [F2] -> LPAR1 group (LPAR1, LPAR2, LPAR4, LPAR5, F2R)
  LPAR1 group -> GNA12/GNA13
  GNA12/GNA13 -> ARHGEF1/ARHGEF11/ARHGEF12
  ARHGEF1/ARHGEF11/ARHGEF12 -> RHOA/118664539 [RHOA]
  RHOA/118664539 [RHOA] -> ROCK1/ROCK2
  1-Acyl-sn-glycerol 3-phosphate -> LPAR1 group
  NHERF1 -> EZR
  EZR -> RHOA/118664539 [RHOA] (indirect effect)
  TUBA8 group (TUBA8, TUBA4A, TUBAL3, 118650856 [TUBA], 118652035 [TUBA], 118661627 [TUBA], 118666216 [TUBA], 118673521 [TUBA], 118678375 [TUBA], 118678448 [TUBA]) -| ARHGEF2
  ARHGEF2 -> RHOA/118664539 [RHOA]
  CDC42 -> WASL
  WASL -> ACTR2 group
  TUBB3 group (TUBB3, TUBB4B, TUBB4A, TUBB1, TUBB6, TUBB2B, TUBB, 118675862 [TUBB]) -| ARHGEF2
  IL1B -> IL1R1
  IL1R1 -> the complex of MYD88 + TIRAP
  PTPN6/PTPN11 -| TRAF6
  TRAF6 -> the complex of TAB1/TAB2/TAB3 + MAP3K7
  the complex of TAB1/TAB2/TAB3 + MAP3K7 -> the complex of IKBKB + CHUK + IKBKG (phosphorylation)
  the complex of TAB1/TAB2/TAB3 + MAP3K7 -> MAPK3/MAPK1; MAPK9 group (MAPK9, MAPK10, MAPK8, 118652068 [JNK]); MAPK11/MAPK13/MAPK14 (indirect effect)
  the complex of IKBKB + CHUK + IKBKG phosphorylates NFKBIA/NFKBIB
  NFKBIA/NFKBIB -+- the complex of RELA + NFKB1
  the complex of RELA + NFKB1 => 118679652 [TNF]; IL1B; IL6; CXCL8/118671044 [IL8]
  MAPK9 group -> FOS/JUN (phosphorylation)
  FOS/JUN => 118679652 [TNF]; IL1B; IL6; CXCL8/118671044 [IL8]
  MAPK3/MAPK1 -> FOS/JUN (phosphorylation)
  MAPK11/MAPK13/MAPK14 -> FOS/JUN (phosphorylation)
  NCK1/NCK2 -> WIPF1 group (WIPF1, WIPF3, WIPF2, 118656856 [WIPF])
  WIPF1 group -> WASL
  Lipopolysaccharide -> TLR4
  TLR4 -> the complex of MYD88 + TIRAP
  TLR5 -> MYD88
  MYD88 -> IRAK1/IRAK4
  IRAK1/IRAK4 -> TRAF6
  RPS3 -> RELA
  118679652 [TNF] -> TNFRSF1A
  TNFRSF1A -> TRADD; the complex of FADD + TRADD
  TRADD -> TRAF2
  TRAF2 -> RIPK1
  RIPK1 -> the complex of TAB1/TAB2/TAB3 + MAP3K7
  the complex of FADD + TRADD -> CASP8
  CASP8 -> CASP3; CASP7
  GAPDH/118662819 [GAPDH]/118663422 [GAPDH] -> TRAF2
  TNFSF10 -> TNFRSF10B/118648977 [TNFRSF10A_B]/118649099 [TNFRSF10A_B]
  TNFRSF10B/118648977 [TNFRSF10A_B]/118649099 [TNFRSF10A_B] -> FADD
  FADD -> CASP8
  FASLG -> FAS
  FAS -> FADD
  TMBIM6 -| BAK1; BAX
  BAX -> 118654943 [CYC]/118666111 [CYC]/118679308 [CYC] (indirect effect)
  118654943 [CYC]/118666111 [CYC]/118679308 [CYC] -> CASP9
  CASP9 -> CASP3; CASP7
  BAK1 -> 118654943 [CYC]/118666111 [CYC]/118679308 [CYC] (indirect effect)
  118679397 [ABCF2] -| CASP9 (indirect effect)
  NAIP -> NLRP4
  NLRP4 -> PYCARD
  NLRP3 -> PYCARD
  Lipopolysaccharide -> 118664119 [CASP4]/118664385 [CASP4]/118664387 [CASP4]

Genes
  GAPDH (118649503): glyceraldehyde-3-phosphate dehydrogenase [K00134; EC 1.2.1.12]
  118662819: glyceraldehyde-3-phosphate dehydrogenase-like [K00134; EC 1.2.1.12]
  118663422: glyceraldehyde-3-phosphate dehydrogenase-like [K00134; EC 1.2.1.12]
  118650448: LOW QUALITY PROTEIN: prothrombin-like [K01313; EC 3.4.21.5]
  F2 (118665076): prothrombin [K01313; EC 3.4.21.5]
  BAX (118655437): apoptosis regulator BAX isoform X1 [K02159]
  CASP3 (118650210): caspase-3 isoform X1 [K02187; EC 3.4.22.56]
  FADD (118665178): FAS-associated death domain protein [K02373]
  NFKB1 (118671867): nuclear factor NF-kappa-B p105 subunit isoform X1 [K02580]
  NFKBIB (118674217): NF-kappa-B inhibitor beta isoform X1 [K02581]
  RIPK1 (118675368): receptor-interacting serine/threonine-protein kinase 1 [K02861; EC 2.7.11.1]
  RPS3 (118664632): small subunit ribosomal protein S3e [K02985]
  118679652: tumor necrosis factor superfamily, member 2 [K03156]
  TNFRSF1A (118649937): tumor necrosis factor receptor superfamily member 1A [K03158]
  TRADD (118674287): tumor necrosis factor receptor type 1-associated DEATH domain protein isoform X1 [K03171]
  TRAF2 (118655263): TNF receptor-associated factor 2 isoform X1 [K03173; EC 2.3.2.27]
  TRAF6 (118665127): TNF receptor-associated factor 6 [K03175; EC 2.3.2.27]
  F2R (118656246): proteinase-activated receptor 1 isoform X1 [K03914]
  LPAR4 (118654701): lysophosphatidic acid receptor 4 [K04275]
  LPAR1 (118667192): lysophosphatidic acid receptor 1 isoform X1 [K04289]
  LPAR2 (118657971): lysophosphatidic acid receptor 2 isoform X1 [K04291]
  GNA12 (118657873): guanine nucleotide-binding protein subunit alpha-12 isoform X1 [K04346]
  MAPK3 (118656605): mitogen-activated protein kinase 3 [K04371; EC 2.7.11.24]
  MAPK1 (118678650): mitogen-activated protein kinase 1 isoform X1 [K04371; EC 2.7.11.24]
  FOS (118658230): proto-oncogene c-Fos [K04379]
  IL1R1 (118679042): interleukin-1 receptor type 1 isoform X1 [K04386]
  FASLG (118673639): tumor necrosis factor ligand superfamily member 6 [K04389]
  FAS (118669989): tumor necrosis factor receptor superfamily member 6 isoform X1 [K04390]
  RAC1 (118657696): ras-related C3 botulinum toxin substrate 1 isoform X1 [K04392]
  CDC42 (118675144): cell division control protein 42 homolog isoform X1 [K04393]
  118664119: caspase-1-like [K04394; EC 3.4.22.57, 3.4.22.64]
  118664385: caspase-1-like isoform X1 [K04394; EC 3.4.22.57, 3.4.22.64]
  118664387: caspase-13-like isoform X1 [K04394; EC 3.4.22.57, 3.4.22.64]
  CASP7 (118669734): caspase-7 isoform X1 [K04397; EC 3.4.22.60]
  CASP8 (118661495): caspase-8 isoform X1 [K04398; EC 3.4.22.61]
  CASP9 (118677148): caspase-9 isoform X1 [K04399; EC 3.4.22.62]
  TAB1 (118650066): TGF-beta-activated kinase 1 and MAP3K7-binding protein 1 isoform X1 [K04403]
  TAB2 (118659738): TGF-beta-activated kinase 1 and MAP3K7-binding protein 2 isoform X1 [K04404]
  PAK1 (118664605): serine/threonine-protein kinase PAK 1 [K04409; EC 2.7.11.1]
  PAK2 (118675173): serine/threonine-protein kinase PAK 2 [K04410; EC 2.7.11.1]
  MAP3K7 (118659996): mitogen-activated protein kinase kinase kinase 7 isoform X1 [K04427; EC 2.7.11.25]
  118652068: mitogen-activated protein kinase 9-like [K04440; EC 2.7.11.24]
  MAPK9 (118657754): mitogen-activated protein kinase 9 isoform X1 [K04440; EC 2.7.11.24]
  MAPK10 (118670993): mitogen-activated protein kinase 10 isoform X1 [K04440; EC 2.7.11.24]
  MAPK8 (118679322): mitogen-activated protein kinase 8 isoform X1 [K04440; EC 2.7.11.24]
  MAPK11 (118657384): mitogen-activated protein kinase 11 isoform X1 [K04441; EC 2.7.11.24]
  MAPK13 (118660246): mitogen-activated protein kinase 13 [K04441; EC 2.7.11.24]
  MAPK14 (118660247): mitogen-activated protein kinase 14 isoform X1 [K04441; EC 2.7.11.24]
  JUN (118676104): transcription factor AP-1 [K04448]
  CHUK (118669852): inhibitor of nuclear factor kappa-B kinase subunit alpha isoform X1 [K04467; EC 2.7.11.10]
  118664539: transforming protein RhoA-like isoform X1 [K04513]
  RHOA (118668483): transforming protein RhoA [K04513]
  ROCK1 (118662528): rho-associated protein kinase 1 isoform X1 [K04514; EC 2.7.11.39]
  IL1B (118657544): interleukin-1 beta [K04519]
  GNA13 (118671564): guanine nucleotide-binding protein subunit alpha-13 [K04639]
  TNFSF10 (118676101): tumor necrosis factor ligand superfamily member 10 isoform X1 [K04721]
  118648977: tumor necrosis factor receptor superfamily member 1B-like isoform X1 [K04722]
  118649099: uncharacterized protein LOC118649099 [K04722]
  TNFRSF10B (118658901): tumor necrosis factor receptor superfamily member 10B isoform X1 [K04722]
  MYD88 (118668344): myeloid differentiation primary response protein MyD88 isoform X1 [K04729]
  IRAK1 (118654047): interleukin-1 receptor-associated kinase 1 isoform X1 [K04730; EC 2.7.11.1]
  IRAK4 (118649743): interleukin-1 receptor-associated kinase 4 isoform X1 [K04733; EC 2.7.11.1]
  NFKBIA (118677878): NF-kappa-B inhibitor alpha [K04734]
  RELA (118665292): transcription factor p65 [K04735]
  TIRAP (118678493): toll/interleukin-1 receptor domain-containing adapter protein [K05403]
  IL6 (118666134): interleukin-6 [K05405]
  IL18 (118664355): interleukin-18 isoform X1 [K05482]
  BAIAP2 (118671148): brain-specific angiogenesis inhibitor 1-associated protein 2 isoform X1 [K05627]
  ACTB (118659361): actin, cytoplasmic 1 [K05692]
  ACTG1 (118671408): actin, cytoplasmic 2 [K05692]
  118674776: LOW QUALITY PROTEIN: actin-like [K05692]
  PTPN6 (118649839): tyrosine-protein phosphatase non-receptor type 6 isoform X1 [K05697; EC 3.1.3.48]
  TJP1 (118679201): tight junction protein ZO-1 isoform X1 [K05701]
  FYN (118660684): tyrosine-protein kinase Fyn isoform X1 [K05703; EC 2.7.10.2]
  SRC (118662917): proto-oncogene tyrosine-protein kinase Src isoform X1 [K05704; EC 2.7.10.2]
  ITGB1 (118676628): integrin beta-1 isoform X1 [K05719]
  PAK3 (118654601): serine/threonine-protein kinase PAK 3 [K05733; EC 2.7.11.1]
  WASF2 (118677349): wiskott-Aldrich syndrome protein family member 2 [K05748]
  CYFIP1 (118653089): LOW QUALITY PROTEIN: cytoplasmic FMR1-interacting protein 1 [K05749]
  CYFIP2 (118657690): cytoplasmic FMR1-interacting protein 2 [K05749]
  NCKAP1L (118651003): nck-associated protein 1-like [K05750]
  NCKAP1 (118662140): nck-associated protein 1 isoform X1 [K05750]
  118655832: protein BRICK1-like [K05752]
  BRK1 (118668054): protein BRICK1 [K05752]
  WASF1 (118659991): wiskott-Aldrich syndrome protein family member 1 isoform X1 [K05753]
  ARPC5L (118667063): actin-related protein 2/3 complex subunit 5-like protein [K05754]
  ARPC5 (118672987): actin-related protein 2/3 complex subunit 5 [K05754]
  118663196: actin-related protein 2/3 complex subunit 4-like [K05755]
  ARPC4 (118668040): actin-related protein 2/3 complex subunit 4 isoform X1 [K05755]
  ARPC3 (118678185): actin-related protein 2/3 complex subunit 3 isoform X1 [K05756]
  ARPC1A (118655811): actin-related protein 2/3 complex subunit 1A isoform X1 [K05757]
  118656487: actin-related protein 2/3 complex subunit 1B isoform X1 [K05757]
  ARPC2 (118662267): actin-related protein 2/3 complex subunit 2 [K05758]
  WASF3 (118651759): wiskott-Aldrich syndrome protein family member 3 isoform X1 [K06083]
  CLDN23 (118651205): claudin-23 [K06087]
  CLDN22 (118651527): claudin-22 [K06087]
  CLDN10 (118651688): claudin-10 isoform X1 [K06087]
  118651846: LOW QUALITY PROTEIN: putative claudin-24 [K06087]
  118653785: claudin-34-like [K06087]
  118654450: claudin-34-like [K06087]
  118654451: claudin-34-like [K06087]
  118654622: claudin-34-like [K06087]
  118654642: claudin-34-like [K06087]
  CLDN2 (118654650): claudin-2 [K06087]
  CLDN4 (118656240): claudin-4 [K06087]
  CLDN15 (118656277): claudin-15 [K06087]
  CLDN3 (118656835): claudin-3 [K06087]
  CLDN6 (118656858): claudin-6 [K06087]
  CLDN9 (118656859): claudin-9 [K06087]
  CLDN12 (118666248): claudin-12 [K06087]
  CLDN18 (118668137): claudin-18 isoform X1 [K06087]
  CLDN7 (118672046): claudin-7 [K06087]
  CLDN16 (118675044): claudin-16 [K06087]
  CLDN1 (118675336): claudin-1 [K06087]
  CLDN8 (118677206): claudin-8 [K06087]
  CLDN19 (118677224): claudin-19 [K06087]
  CLDN17 (118677293): claudin-17 [K06087]
  CLDN11 (118677438): claudin-11 [K06087]
  CLDN14 (118677549): claudin-14 [K06087]
  CLDN5 (118678439): claudin-5 [K06087]
  OCLN (118655710): occludin [K06088]
  CTTN (118649067): src substrate cortactin isoform X1 [K06106]
  HCLS1 (118676522): hematopoietic lineage cell-specific protein [K06106]
  118679397: ATP-binding cassette, subfamily F, member 2 [K06185]
  118673376: low affinity immunoglobulin gamma Fc region receptor III-like isoform X1 [K06472]
  ABL1 (118666952): tyrosine-protein kinase ABL1 isoform X1 [K06619; EC 2.7.10.2]
  IKBKB (118650776): inhibitor of nuclear factor kappa-B kinase subunit beta isoform X1 [K07209; EC 2.7.11.10]
  IKBKG (118653690): NF-kappa-B essential modulator isoform X1 [K07210]
  PTPN11 (118678341): tyrosine-protein phosphatase non-receptor type 11 isoform X1 [K07293; EC 3.1.3.48]
  NCK1 (118668139): NCK adaptor protein 1 [K07365]
  TUBA8 (118650258): tubulin alpha-8 chain isoform X1 [K07374]
  118650856: tubulin alpha-1B chain-like [K07374]
  118652035: tubulin alpha-1A chain [K07374]
  TUBA4A (118661080): tubulin alpha-4A chain [K07374]
  118661627: tubulin alpha-1D chain isoform X1 [K07374]
  118666216: tubulin alpha-1C chain-like [K07374]
  TUBAL3 (118672614): tubulin alpha chain-like 3 [K07374]
  118673521: tubulin alpha-1B chain-like [K07374]
  118678375: LOW QUALITY PROTEIN: putative tubulin-like protein alpha-4B [K07374]
  118678448: LOW QUALITY PROTEIN: tubulin alpha-3 chain-like [K07374]
  TUBB3 (118652991): tubulin beta-3 chain [K07375]
  TUBB4B (118655285): tubulin beta-4B chain [K07375]
  TUBB4A (118658764): tubulin beta-4A chain isoform X1 [K07375]
  TUBB1 (118662962): tubulin beta-1 chain [K07375]
  TUBB6 (118663023): tubulin beta-6 chain isoform X1 [K07375]
  118675862: tubulin beta-2B chain isoform X1 [K07375]
  TUBB2B (118676275): tubulin beta-2B chain [K07375]
  TUBB (118679650): tubulin beta chain [K07375]
  ARHGEF12 (118657355): rho guanine nucleotide exchange factor 12 isoform X1 [K07532]
  RAB1A (118668936): ras-related protein Rab-1A isoform X1 [K07874]
  118651531: ADP-ribosylation factor 1-like [K07937]
  ARF1 (118657753): LOW QUALITY PROTEIN: ADP-ribosylation factor 1 [K07937]
  118660170: ADP-ribosylation factor 1-like [K07937]
  118660171: ADP-ribosylation factor 1-like [K07937]
  118660172: ADP-ribosylation factor 1-like [K07937]
  118669993: ADP-ribosylation factor 1-like [K07937]
  118672147: ADP-ribosylation factor 2-like [K07937]
  118672280: ADP-ribosylation factor 2-like [K07937]
  118679306: ADP-ribosylation factor 1-like [K07937]
  ARF6 (118654667): ADP-ribosylation factor 6 [K07941]
  EZR (118659895): ezrin [K08007]
  LPAR5 (118651359): lysophosphatidic acid receptor 5 [K08390]
  118654943: cytochrome c [K08738]
  118666111: cytochrome c [K08738]
  118679308: cytochrome c [K08738]
  CXCL8 (118670543): interleukin-8 [K10030]
  118671044: C-X-C motif chemokine 15-like [K10030]
  TLR4 (118667106): toll-like receptor 4 [K10160]
  TLR5 (118678895): toll-like receptor 5 [K10168]
  MYH9 (118650806): myosin-9 [K10352]
  MYH14 (118655377): myosin-14 [K10352]
  MYH11 (118655694): myosin-11 isoform X1 [K10352]
  MYH10 (118672125): myosin-10 isoform X1 [K10352]
  MYO1A (118652028): unconventional myosin-Ia [K10356]
  MYO1E (118652919): unconventional myosin-Ie isoform X1 [K10356]
  MYO1F (118659172): unconventional myosin-If isoform X1 [K10356]
  MYO1B (118661591): unconventional myosin-Ib isoform X1 [K10356]
  MYO1G (118665877): unconventional myosin-Ig [K10356]
  MYO1D (118671772): unconventional myosin-Id isoform X1 [K10356]
  MYO1C (118671897): unconventional myosin-Ic isoform X1 [K10356]
  MYO1H (118678572): unconventional myosin-Ih [K10356]
  MYO5C (118651996): unconventional myosin-Vc [K10357]
  MYO5A (118652003): unconventional myosin-Va isoform X1 [K10357]
  MYO5B (118663608): unconventional myosin-Vb [K10357]
  MYO6 (118660406): unconventional myosin-VI isoform X1 [K10358]
  118653350: LOW QUALITY PROTEIN: nucleolin-like [K11294]
  NUCLEOLIN (118661329): nucleolin [K11294]
  ARHGEF1 (118674379): rho guanine nucleotide exchange factor 1 isoform X1 [K12330]
  ARHGEF11 (118672913): rho guanine nucleotide exchange factor 11 isoform X1 [K12331]
  MYO10 (118655959): unconventional myosin-X isoform X1 [K12559]
  ARHGEF2 (118673001): rho guanine nucleotide exchange factor 2 isoform X1 [K12791]
  TAB3 (118653678): TGF-beta-activated kinase 1 and MAP3K7-binding protein 3 isoform X1 [K12793]
  PYCARD (118656824): apoptosis-associated speck-like protein containing a CARD isoform X1 [K12799]
  NLRP3 (118658655): NACHT, LRR and PYD domains-containing protein 3 [K12800]
  NAIP (118655709): baculoviral IAP repeat-containing protein 1 isoform X1 [K12807]
  NHERF1 (118671166): Na(+)/H(+) exchange regulatory cofactor NHE-RF1 isoform X1 [K13365]
  SEC24D (118652953): protein transport protein Sec24D [K14007]
  SEC24A (118658059): protein transport protein Sec24A isoform X1 [K14007]
  SEC24C (118670153): protein transport protein Sec24C isoform X1 [K14007]
  SEC24B (118673059): protein transport protein Sec24B isoform X1 [K14007]
  BAK1 (118679638): bcl-2 homologous antagonist/killer isoform X1 [K14021]
  ACTR2 (118668933): actin-related protein 2 isoform X1 [K17260]
  ROCK2 (118669273): rho-associated protein kinase 2 isoform X1 [K17388; EC 2.7.11.39]
  CYTH4 (118651062): cytohesin-4 isoform X1 [K18441]
  CYTH2 (118657491): cytohesin-2 isoform X1 [K18441]
  CYTH3 (118658005): cytohesin-3 isoform X1 [K18441]
  CYTH1 (118671108): cytohesin-1 isoform X1 [K18441]
  ACTR3 (118662229): actin-related protein 3 isoform X1 [K18584]
  ACTR3B (118679425): actin-related protein 3B isoform X1 [K18584]
  118656856: uncharacterized protein LOC118656856 [K19475]
  WIPF1 (118661141): WAS\/WASL-interacting protein family member 1 [K19475]
  WIPF3 (118666070): WAS\/WASL-interacting protein family member 3 [K19475]
  WIPF2 (118671210): WAS\/WASL-interacting protein family member 2 isoform X1 [K19475]
  NCK2 (118679061): NCK adaptor protein 2 [K19862]
  BAIAP2L1 (118658343): brain-specific angiogenesis inhibitor 1-associated protein 2-like protein 1 isoform X1 [K20127]
  TMED10 (118658222): transmembrane emp24 domain-containing protein 10 [K20352]
  TMBIM6 (118649677): Bax inhibitor 1 [K21889]
  NLRP4 (118655097): NACHT, LRR and PYD domains-containing protein 4 [K22265]
  WASL (118666451): neural Wiskott-Aldrich syndrome protein isoform X1 [K23612]
  118660602: abl interactor 1 [K23649]
  ABI1 (118673545): abl interactor 1 [K23649]
